A KEGG organism pathway
Organism: Lacticaseibacillus rhamnosus GG (Prokaryotes > Bacteria > Bacilli > Lacticaseibacillus)
Derived from the reference map by orthology, which does not show that the pathway is active here.

[Reaction sequence 1 (genes listed for only part of it)]
Step 1: CO2 + D-Ribulose 1,5-bisphosphate => 3-Phospho-D-glycerate. Reaction R00024. No gene is listed for this step.
Step 2: 3-Phospho-D-glycerate => 3-Phospho-D-glyceroyl phosphate. ATP + 3-Phospho-D-glycerate <=> ADP + 3-Phospho-D-glyceroyl phosphate (R01512, EC 2.7.2.3). Catalysed by phosphoglycerate kinase: LRHM_0891.
Step 3: 3-Phospho-D-glyceroyl phosphate => D-Glyceraldehyde 3-phosphate. D-Glyceraldehyde 3-phosphate + Orthophosphate + NAD+ <=> 3-Phospho-D-glyceroyl phosphate + NADH + H+ (R01061, EC 1.2.1.12). Catalysed by glyceraldehyde 3-phosphate dehydrogenase (phosphorylating): LRHM_0890.
Step 4: D-Glyceraldehyde 3-phosphate <=> Glycerone phosphate (R01015, EC 5.3.1.1). Catalysed by triosephosphate isomerase (TIM): LRHM_0892.
Step 5: D-Glyceraldehyde 3-phosphate + Glycerone phosphate => D-Fructose 1,6-bisphosphate. D-Fructose 1,6-bisphosphate <=> Glycerone phosphate + D-Glyceraldehyde 3-phosphate (R01068, EC 4.1.2.13). Catalysed by fructose-bisphosphate aldolase, class II: LRHM_0193, LRHM_0399, LRHM_0400, LRHM_0507, LRHM_2645, LRHM_2650.
Step 6: D-Fructose 1,6-bisphosphate => D-Fructose 6-phosphate. D-Fructose 1,6-bisphosphate + H2O <=> D-Fructose 6-phosphate + Orthophosphate (R00762, EC 3.1.3.11). Catalysed by fructose-1,6-bisphosphatase III: LRHM_1953.
Step 7: D-Fructose 6-phosphate + D-Glyceraldehyde 3-phosphate <=> D-Erythrose 4-phosphate + D-Xylulose 5-phosphate (R01067, EC 2.2.1.1). Catalysed by transketolase: LRHM_0391, LRHM_0392.
Step 8: D-Erythrose 4-phosphate + Glycerone phosphate => Sedoheptulose 1,7-bisphosphate. Sedoheptulose 1,7-bisphosphate <=> Glycerone phosphate + D-Erythrose 4-phosphate (R01829, EC 4.1.2.13). Catalysed by fructose-bisphosphate aldolase, class II: LRHM_0193, LRHM_0399, LRHM_0400, LRHM_0507, LRHM_2645, LRHM_2650.
Step 9: From the product of step 7: D-Erythrose 4-phosphate + D-Fructose 6-phosphate => Sedoheptulose 7-phosphate + D-Glyceraldehyde 3-phosphate. Sedoheptulose 7-phosphate + D-Glyceraldehyde 3-phosphate <=> D-Erythrose 4-phosphate + D-Fructose 6-phosphate (R08575, EC 2.2.1.2). Catalysed by transaldolase: LRHM_0384, LRHM_0404.
Step 10: From the product of step 8: Sedoheptulose 1,7-bisphosphate => Sedoheptulose 7-phosphate. Reaction R01845. No gene is listed for this step.
Step 11: Sedoheptulose 7-phosphate + D-Glyceraldehyde 3-phosphate <=> D-Ribose 5-phosphate + D-Xylulose 5-phosphate (R01641, EC 2.2.1.1). Catalysed by transketolase: LRHM_0391, LRHM_0392.
Step 12: D-Ribose 5-phosphate <=> D-Ribulose 5-phosphate (R01056, EC 5.3.1.6). Catalysed by ribose 5-phosphate isomerase A: LRHM_2592.
Step 13: From the product of step 11: D-Xylulose 5-phosphate => D-Ribulose 5-phosphate. D-Ribulose 5-phosphate <=> D-Xylulose 5-phosphate (R01529, EC 5.1.3.1). Catalysed by ribulose-phosphate 3-epimerase: LRHM_1601.
Step 14: D-Ribulose 5-phosphate => D-Ribulose 1,5-bisphosphate. Reaction R01523. No gene is listed for this step.

[Further reactions]
- Pyruvate => Phosphoenolpyruvate. ATP + Pyruvate + Orthophosphate <=> AMP + Phosphoenolpyruvate + Diphosphate (R00206, EC 2.7.9.1). Catalysed by pyruvate, orthophosphate dikinase: LRHM_2261.
- Oxaloacetate => Phosphoenolpyruvate. ATP + Oxaloacetate <=> ADP + Phosphoenolpyruvate + CO2 (R00341, EC 4.1.1.49). Catalysed by phosphoenolpyruvate carboxykinase (ATP): LRHM_1807.

The pathway described above: Carbon fixation in photosynthetic organisms - Lacticaseibacillus rhamnosus GG
KEGG pathway lrg00710
Class: Metabolism > Energy metabolism
